Organism: Gordonia desulfuricans. Proteins placed by automatic annotation (unreviewed entries).

Member: glycerol-3-phosphate dehydrogenase [NAD(P)(+)] (EC 1.1.1.94); glycerol-3-phosphate dehydrogenase (NAD(+)) (EC 1.1.1.8). Genes: gpsA (GYA93_01890, A0A7K3LJ96)
  sn-glycerol 3-phosphate + NAD(+) = dihydroxyacetone phosphate + NADH + H(+) [RHEA:11092]
  sn-glycerol 3-phosphate + NADP(+) = dihydroxyacetone phosphate + NADPH + H(+) [RHEA:11096]

Pathway: glycerophospholipid metabolism (membrane lipid metabolism) in Gordonia desulfuricans.
